Predicted complex DMA1-DMA2-SKP2
Organism: Saccharomyces cerevisiae S288C
Complex Portal accession: CPX-27220

Components:
1. DMA1 (E3 ubiquitin-protein ligase DMA1, UniProt P38823)
2. SKP2 (F-box protein SKP2, UniProt P42843)
3. DMA2 (E3 ubiquitin-protein ligase DMA2, UniProt P53924)

Evidence: machine learning method evidence used in automatic assertion (ECO:0008004)